Thiamine diphosphate biosynthesis in Novipirellula galeiformis

Class: Cofactor biosynthesis. Proteins placed by automatic annotation (unreviewed entries).

Sub-pathway: thiamine phosphate from 4-amino-2-methyl-5-diphosphomethylpyrimidine and 4-methyl-5-(2-phosphoethyl)-thiazole
Step 1 of 1: thiamine phosphate synthase (EC 2.5.1.3). Genes: thiE (Pla52o_35620, A0A5C6CG27)
  2-[(2R,5Z)-2-carboxy-4-methylthiazol-5(2H)-ylidene]ethyl phosphate + 4-amino-2-methyl-5-(diphosphooxymethyl)pyrimidine + 2 H(+) = thiamine phosphate + CO2 + diphosphate [RHEA:47844]
  2-(2-carboxy-4-methylthiazol-5-yl)ethyl phosphate + 4-amino-2-methyl-5-(diphosphooxymethyl)pyrimidine + 2 H(+) = thiamine phosphate + CO2 + diphosphate [RHEA:47848]
  4-methyl-5-(2-phosphooxyethyl)-thiazole + 4-amino-2-methyl-5-(diphosphooxymethyl)pyrimidine + H(+) = thiamine phosphate + diphosphate [RHEA:22328]

Sub-pathway: thiamine diphosphate from thiamine phosphate
Step 1 of 1: thiamine-phosphate kinase (EC 2.7.4.16). Genes: thiL (Pla52o_05690, A0A5C6CUJ0)
  thiamine phosphate + ATP = thiamine diphosphate + ADP [RHEA:15913]

Not placed at a step:
Member: phosphomethylpyrimidine synthase (EC 4.1.99.17). Genes: thiC (Pla52o_03360, A0A5C6CND6)
  5-amino-1-(5-phospho-beta-D-ribosyl)imidazole + S-adenosyl-L-methionine = 4-amino-2-methyl-5-(phosphooxymethyl)pyrimidine + CO + 5'-deoxyadenosine + formate + L-methionine + 3 H(+) [RHEA:24840]
Member: thiazole synthase (EC 2.8.1.10). Genes: thiG (Pla52o_21820, A0A5C6CM73)
  [ThiS sulfur-carrier protein]-C-terminal-Gly-aminoethanethioate + 2-iminoacetate + 1-deoxy-D-xylulose 5-phosphate = [ThiS sulfur-carrier protein]-C-terminal Gly-Gly + 2-[(2R,5Z)-2-carboxy-4-methylthiazol-5(2H)-ylidene]ethyl phosphate + 2 H2O + H(+) [RHEA:26297]
